Organism: Pyxidicoccus fallax. Proteins placed by automatic annotation (unreviewed entries).

Other members. Genes: acpP (HG543_00395, A0A848L3P6)

Pathway: KDO(2)-lipid A biosynthesis (glycolipid biosynthesis) in Pyxidicoccus fallax.
